# PI3K-Akt signaling pathway - Hipposideros armiger (great roundleaf bat)
KEGG pathway hai04151
Organism: Hipposideros armiger (great roundleaf bat) (Eukaryotes > Animals > Mammals > Chiroptera)
Projected from a reference pathway through KEGG orthologs, so not all of it need apply to this organism.
Class: Environmental Information Processing > Signal transduction

The phosphatidylinositol 3' -kinase(PI3K)-Akt signaling pathway is activated by many types of cellular stimuli or toxic insults and regulates fundamental cellular functions such as transcription, translation, proliferation, growth, and survival. The binding of growth factors to their receptor tyrosine kinase (RTK) or G protein-coupled receptors (GPCR) stimulates class Ia and Ib PI3K isoforms, respectively. PI3K catalyzes the production of phosphatidylinositol-3,4,5-triphosphate (PIP3) at the cell membrane. PIP3 in turn serves as a second messenger that helps to activate Akt. Once active, Akt can control key cellular processes by phosphorylating substrates involved in apoptosis, protein synthesis, metabolism, and cell cycle.

Interactions and regulation (reference wiring, genes placed by orthology)
  STK11 activates PRKAA2/PRKAA1.
  PRKAA2/PRKAA1 activates the complex of TSC2 + TSC1.
  The complex of TSC2 + TSC1 inhibits RHEB.
  RHEB activates the complex of RPTOR + MTOR + MLST8.
  The complex of RPTOR + MTOR + MLST8 inhibits EIF4EBP1 by phosphorylation.
  EIF4EBP1 inhibits EIF4E2/EIF4E1B/EIF4E.
  AMP activates PRKAA2/PRKAA1.
  DDIT4 indirectly activates the complex of TSC2 + TSC1.
  MTOR activates RPS6KB1/RPS6KB2 by phosphorylation.
  RPS6KB1/RPS6KB2 activates EIF4B/109381955 [EIF4B] and RPS6/109387379 [RP-S6e] by phosphorylation.
  EGF group (EGF, TGFA, EREG, AREG, FGF1, FGF2, FGF5, FGF9, FGF18, FGF8, FGF17, FGF16, FGF3, FGF4, FGF22, FGF6, FGF10, FGF7, FGF20, FGF19, FGF21, FGF23, NGF, BDNF, NTF3, NTF4, INS, IGF1, IGF2, PDGFA, PDGFB, PDGFC, PDGFD, CSF1, KITLG, FLT3LG, VEGFA, VEGFB, PGF, VEGFC, VEGFD, HGF, ANGPT1, ANGPT2, ANGPT4, EFNA5, EFNA2, EFNA1, EFNA3, EFNA4, GDNF, NRTN, ARTN, PSPN) activates EGFR group (EGFR, ERBB2, ERBB3, ERBB4, FGFR1, FGFR2, FGFR3, FGFR4, NGFR, NTRK1, NTRK2, INSR, IGF1R, PDGFRA, PDGFRB, CSF1R, KIT, FLT3, FLT1, FLT4, KDR, MET, TEK, EPHA2, RET, 109374619 [NTRK2], 109390085 [FLT1]).
  EGFR group activates GRB2 and IRS1.
  GRB2 activates SOS2/SOS1.
  SOS2/SOS1 activates HRAS group (HRAS, KRAS, NRAS, 109385150 [HRAS]).
  HRAS group activates RAF1 and PIK3CA group (PIK3CA, PIK3CD, PIK3CB, PIK3R3, PIK3R2, PIK3R1).
  RAF1 activates MAP2K1/MAP2K2 by phosphorylation.
  MAP2K1/MAP2K2 activates MAPK3/MAPK1 by phosphorylation.
  PIK3CA group activates Phosphatidylinositol-3,4,5-trisphosphate.
  Phosphatidylinositol-3,4,5-trisphosphate activates PDPK1 and AKT2 group (AKT2, AKT1, AKT3, 109385878 [AKT]).
  PDPK1 activates RPS6KB1/RPS6KB2, PRKCA, PKN1/PKN2/PKN3, SGK1/SGK3 and AKT2 group by phosphorylation.
  AKT2 group activates NOS3, CREB1 group (CREB1, ATF2, ATF4, CREB3L4, CREB3L2, CREB3L3, CREB3L1, CREB3, CREB5, ATF6B), IKBKG/CHUK/IKBKB and MDM2 by phosphorylation.
  AKT2 group inhibits RAF1, GSK3B, CDKN1A, CDKN1B, FOXO3, BAD, CASP9, the complex of TSC2 + TSC1 and NR4A1 by phosphorylation.
  AKT2 group is linked to BRCA1 (relation type not given).
  GSK3B inhibits GYS2/GYS1, MYC and CCND1 by phosphorylation.
  CDKN1B inhibits the complex of CDK2/CDK4/CDK6 + CCND1 group (CCND1, CCND2, CCND3, CCNE2, CCNE1).
  CDKN1A inhibits the complex of CDK2/CDK4/CDK6 + CCND1 group.
  BAD inhibits BCL2L1/109373362 [BCL2L1] and BCL2.
  FOXO3 induces expression of CDKN1B, RBL2, PCK1/PCK2, G6PC2/G6PC3/G6PC1, FASLG and BCL2L11.
  NR4A1 inhibits RXRA and BCL2.
  IKBKG/CHUK/IKBKB indirectly activates NFKB1/RELA.
  NFKB1/RELA induces expression of BCL2L1/109373362 [BCL2L1] and MYB.
  CREB1 group induces expression of BCL2 and MCL1.
  MDM2 inhibits TP53.
  IRS1 activates PIK3CA group.
  TLR2/TLR4 activates RAC1.
  RAC1 activates PIK3CA group.
  PPP2CA group (PPP2CA, PPP2CB, PPP2R1A, PPP2R1B, PPP2R2C, PPP2R2D, PPP2R2A, PPP2R3B, PPP2R3C, PPP2R3A, PPP2R5E, PPP2R5A, PPP2R5C, PPP2R5D, PPP2R5B, 109392769 [PPP2R2]) inhibits AKT2 group by dephosphorylation.
  PRL group (PRL, OSM, IL2, IL3, IL6, IL4, IL7, IFNB1, EPO, CSF3, 109380250 [GH], 109374670 [IFNA]) activates the complex of GHR group (GHR, PRLR, OSMR, IL2RA, IL2RB, IL2RG, IL3RA, IL6R, IL4R, IL7R, IFNAR1, IFNAR2, EPOR, CSF3R) + JAK1/JAK2/JAK3.
  The complex of CD19 + PIK3AP1 activates PIK3CA group.
  SYK activates CD19 by phosphorylation.
  JAK1/JAK2/JAK3 activates PIK3CA group.
  THEM4 inhibits AKT2 group.
  VWF group (VWF, THBS1, THBS4, COMP, THBS2, THBS3, LAMB1, LAMA2, LAMA1, FN1, COL1A2, COL1A1, COL2A1, COL4A1, COL4A2, COL4A3, COL4A6, COL4A5, COL4A4, COL6A1, COL6A2, COL6A6, COL6A3, COL9A3, COL9A2, COL9A1, LAMA5, LAMA3, LAMA4, LAMB3, LAMB4, LAMC2, LAMC3, CHAD, RELN, SPP1, VTN, TNXB, TNN, TNR, TNC, IBSP, 109379100 [LAMC1], 109395820 [COL6A], 109376158 [LAMB2], 109376176 [LAMB2]) activates the complex of ITGA2B group (ITGA2B, ITGA1, ITGA2, ITGA3, ITGA4, ITGA5, ITGA6, ITGAV, ITGA7, ITGA8, ITGA9, ITGA10, ITGA11) + ITGB1 group (ITGB1, ITGB3, ITGB4, ITGB5, ITGB6, ITGB7, ITGB8) + PTK2.
  PTK2 activates PIK3CA group.
  MAGI1 activates PTEN.
  PTEN inhibits Phosphatidylinositol-3,4,5-trisphosphate by dephosphorylation.
  The complex of HSP90AA1/HSP90AB1/HSP90B1 + CDC37 activates AKT2 group.
  CRTC2 activates AKT2 group by phosphorylation.
  PHLPP2/PHLPP1 inhibits AKT2 group by dephosphorylation.
  TCL1A/MTCP1 activates AKT2 group.
  YWHAB group (YWHAB, YWHAZ, YWHAQ, YWHAE, YWHAH, YWHAG) inhibits FOXO3 and BAD.
  The complex of GNB1 group (GNB1, GNB2, GNB3, GNB4, GNB5, GNG2, GNG3, GNG4, GNG5, GNG7, GNG8, GNG11, GNG14, GNG13, GNGT1, GNGT2) + F2R group (F2R, CHRM1, CHRM2, LPAR1, LPAR2, LPAR3, LPAR4, LPAR5, LPAR6) activates PIK3CG/PIK3R6/PIK3R5.
  PIK3CG/PIK3R6/PIK3R5 activates Phosphatidylinositol-3,4,5-trisphosphate.

Genes
  NR4A1 (109371418): nuclear receptor subfamily 4 group A member 1 [K04465]
  CSF1 (109371584): macrophage colony-stimulating factor 1 isoform X1 [K05453]
  DDIT4 (109371588): DNA damage-inducible transcript 4 protein [K08270]
  EREG (109371839): proepiregulin [K09784]
  AREG (109371841): amphiregulin [K09782]
  MYB (109371913): transcriptional activator Myb isoform X1 [K09420]
  SGK1 (109371924): serine/threonine-protein kinase Sgk1 isoform X1 [K13302; EC 2.7.11.1]
  GNG11 (109371938): guanine nucleotide-binding protein G(I)/G(S)/G(O) subunit gamma-11 [K04546]
  GNGT1 (109371939): guanine nucleotide-binding protein G(T) subunit gamma-T1 [K04548]
  COL1A2 (109371948): collagen alpha-2(I) chain [K06236]
  GNG8 (109372215): guanine nucleotide-binding protein G(I)/G(S)/G(O) subunit gamma-8 [K04544]
  MCL1 (109372291): induced myeloid leukemia cell differentiation protein Mcl-1 [K02539]
  NTRK2 (109372375): BDNF/NT-3 growth factors receptor-like [K04360; EC 2.7.10.1]
  COL2A1 (109372512): collagen alpha-1(II) chain [K19719]
  NFKB1 (109372541): nuclear factor NF-kappa-B p105 subunit isoform X1 [K02580]
  LAMB4 (109372664): laminin subunit beta-4 [K06245]
  LAMB1 (109372668): laminin subunit beta-1 [K05636]
  GNB4 (109372679): guanine nucleotide-binding protein subunit beta-4 [K04538]
  PIK3CA (109372681): phosphatidylinositol 4,5-bisphosphate 3-kinase catalytic subunit alpha isoform isoform X1 [K00922; EC 2.7.1.153]
  ITGAV (109372713): integrin alpha-V isoform X1 [K06487]
  LPAR3 (109372903): lysophosphatidic acid receptor 3 [K04294]
  PDGFC (109372936): platelet-derived growth factor C isoform X1 [K05450]
  ATF6B (109373089): cyclic AMP-dependent transcription factor ATF-6 beta isoform X1 [K09049]
  TNXB (109373091): LOW QUALITY PROTEIN: tenascin-X [K06252]
  FGFR1 (109373149): fibroblast growth factor receptor 1 isoform X1 [K04362; EC 2.7.10.1]
  IFNAR1 (109373231): interferon alpha/beta receptor 1 [K05130]
  IFNAR2 (109373246): interferon alpha/beta receptor 2 isoform X1 [K05131]
  VWF (109373317): von Willebrand factor [K03900]
  NTF3 (109373318): neurotrophin-3 isoform X1 [K04356]
  109373362: bcl-2-like protein 1 isoform X1 [K04570]
  CREB3L4 (109373471): cyclic AMP-responsive element-binding protein 3-like protein 4 isoform X1 [K09048]
  IL6R (109373511): interleukin-6 receptor subunit alpha isoform X1 [K05055]
  CRTC2 (109373525): CREB-regulated transcription coactivator 2 isoform X1 [K16333]
  FGF5 (109373530): fibroblast growth factor 5 isoform X1 [K04358]
  CDK6 (109373596): cyclin-dependent kinase 6 isoform X1 [K02091; EC 2.7.11.22]
  MTCP1 (109373624): protein p13 MTCP-1 [K16837]
  LPAR5 (109373640): lysophosphatidic acid receptor 5 [K08390]
  GNB3 (109373669): guanine nucleotide-binding protein G(I)/G(S)/G(T) subunit beta-3 [K07825]
  ITGA10 (109373692): integrin alpha-10 isoform X1 [K06586]
  PIK3R3 (109373811): phosphatidylinositol 3-kinase regulatory subunit gamma isoform X1 [K02649]
  COL6A1 (109373828): collagen alpha-1(VI) chain [K06238]
  COL6A2 (109373829): collagen alpha-2(VI) chain [K06238]
  PRKAA2 (109374016): 5'-AMP-activated protein kinase catalytic subunit alpha-2 [K07198; EC 2.7.11.31]
  PPP2R2C (109374120): protein phosphatase 2, regulatory subunit B, gamma [K04354]
  FGF2 (109374154): fibroblast growth factor 2 [K18497]
  COL6A6 (109374373): LOW QUALITY PROTEIN: collagen alpha-6(VI) chain [K06238]
  THEM4 (109374393): acyl-coenzyme A thioesterase THEM4 [K16339; EC 3.1.2.2]
  EIF4E2 (109374404): eukaryotic translation initiation factor 4E type 2 isoform X1 [K03259]
  ITGA8 (109374603): integrin alpha-8 [K06584]
  109374619: BDNF/NT-3 growth factors receptor [K04360; EC 2.7.10.1]
  109374670: interferon alpha [K05414]
  AKT2 (109374859): RAC-beta serine/threonine-protein kinase [K04456; EC 2.7.11.1]
  GNB2 (109374903): guanine nucleotide-binding protein G(I)/G(S)/G(T) subunit beta-2 [K04537]
  EPO (109374918): erythropoietin [K05437]
  COL6A3 (109374954): collagen alpha-3(VI) chain isoform X1 [K06238]
  CSF1R (109374995): macrophage colony-stimulating factor 1 receptor [K05090; EC 2.7.10.1]
  PDGFRB (109375002): platelet-derived growth factor receptor beta isoform X1 [K05089; EC 2.7.10.1]
  ANGPT1 (109375006): angiopoietin-1 isoform X1 [K05465]
  SGK3 (109375109): serine/threonine-protein kinase Sgk3 isoform X1 [K13304; EC 2.7.11.1]
  GYS2 (109375142): glycogen [starch] synthase, liver [K00693; EC 2.4.1.11]
  SOS2 (109375221): son of sevenless homolog 2 [K03099]
  GHR (109375245): growth hormone receptor isoform X1 [K05080]
  LAMA2 (109375466): laminin, alpha 1/2 [K05637]
  IL3RA (109375560): interleukin-3 receptor subunit alpha isoform X1 [K04737]
  PPP2R3B (109375567): serine/threonine-protein phosphatase 2A regulatory subunit B'' subunit beta [K11583]
  HRAS (109375639): GTPase HRas isoform X1 [K02833]
  SYK (109375897): tyrosine-protein kinase SYK isoform X1 [K05855; EC 2.7.10.2]
  PPP2R5E (109375911): serine/threonine-protein phosphatase 2A 56 kDa regulatory subunit epsilon isoform isoform X1 [K11584]
  PIK3CG (109375969): phosphatidylinositol 4,5-bisphosphate 3-kinase catalytic subunit gamma isoform [K21289; EC 2.7.1.153]
  109376158: laminin, beta 2 [K06243]
  PRKAA1 (109376169): 5'-AMP-activated protein kinase catalytic subunit alpha-1 isoform X1 [K07198; EC 2.7.11.31]
  109376176: laminin, beta 2 [K06243]
  CCNE2 (109376215): G1/S-specific cyclin-E2 [K06626]
  KITLG (109376220): kit ligand [K05461]
  PKN2 (109376724): serine/threonine-protein kinase N2 isoform X1 [K23691; EC 2.7.11.13]
  IL7R (109376825): interleukin-7 receptor subunit alpha [K05072]
  NRAS (109377015): GTPase NRas [K07828]
  IKBKG (109377344): NF-kappa-B essential modulator isoform X1 [K07210]
  LAMA1 (109377451): laminin subunit alpha-1 [K05637]
  PPP2R1A (109377484): serine/threonine-protein phosphatase 2A 65 kDa regulatory subunit A alpha isoform [K03456]
  FGF9 (109377773): fibroblast growth factor 9 isoform X1 [K04358]
  109379100: laminin, gamma 1 [K05635]
  LAMC2 (109379101): laminin subunit gamma-2 [K06246]
  PPP2R5A (109379146): serine/threonine-protein phosphatase 2A 56 kDa regulatory subunit alpha isoform [K11584]
  LPAR1 (109379349): lysophosphatidic acid receptor 1 [K04289]
  FGF18 (109379381): fibroblast growth factor 18 [K04358]
  EGF (109379436): pro-epidermal growth factor [K04357]
  FGF8 (109379623): fibroblast growth factor 8 isoform X1 [K04358]
  CHUK (109379632): inhibitor of nuclear factor kappa-B kinase subunit alpha isoform X1 [K04467; EC 2.7.11.10]
  RPS6KB1 (109379764): ribosomal protein S6 kinase beta-1 isoform X1 [K04688; EC 2.7.11.1]
  ITGB6 (109379873): integrin beta-6 isoform X1 [K06589]
  YWHAB (109379983): 14-3-3 protein beta/alpha [K16197]
  PCK1 (109380001): phosphoenolpyruvate carboxykinase, cytosolic [GTP] [K01596; EC 4.1.1.32]
  COL9A3 (109380077): collagen alpha-3(IX) chain [K08131]
  LAMA5 (109380081): laminin subunit alpha-5 [K06240]
  PDGFA (109380137): platelet-derived growth factor subunit A [K04359]
  RAC1 (109380150): ras-related C3 botulinum toxin substrate 1 [K04392]
  109380250: growth hormone [K05438]
  PKN3 (109380270): serine/threonine-protein kinase N3 isoform X1 [K23692; EC 2.7.11.13]
  PRKCA (109380289): protein kinase C alpha type isoform X1 [K02677; EC 2.7.11.13]
  ITGB3 (109380323): integrin beta-3 [K06493]
  IGF1R (109380372): insulin-like growth factor 1 receptor [K05087; EC 2.7.10.1]
  FN1 (109380590): fibronectin isoform X1 [K05717]
  COL1A1 (109380648): collagen alpha-1(I) chain [K06236]
  NGFR (109380655): tumor necrosis factor receptor superfamily member 16 [K02583]
  LAMC3 (109380683): laminin subunit gamma-3 [K06247]
  CSF3 (109380729): granulocyte colony-stimulating factor isoform X1 [K05423]
  CHAD (109380758): chondroadherin [K06248]
  ERBB2 (109380800): receptor tyrosine-protein kinase erbB-2 isoform X1 [K05083; EC 2.7.10.1]
  GNGT2 (109380824): guanine nucleotide-binding protein G(I)/G(S)/G(O) subunit gamma-T2 [K04549]
  ITGA3 (109380829): integrin alpha-3 isoform X1 [K06482]
  PIK3AP1 (109380921): phosphoinositide 3-kinase adapter protein 1 [K12230]
  TSC1 (109380979): hamartin isoform X1 [K07206]
  HSP90AA1 (109381021): heat shock protein HSP 90-alpha [K04079]
  PPP2R5C (109381056): serine/threonine-protein phosphatase 2A 56 kDa regulatory subunit gamma isoform isoform X1 [K11584]
  AKT1 (109381083): RAC-alpha serine/threonine-protein kinase [K04456; EC 2.7.11.1]
  RXRA (109381229): retinoic acid receptor RXR-alpha isoform X1 [K08524]
  PIK3CD (109381238): phosphatidylinositol 4,5-bisphosphate 3-kinase catalytic subunit delta isoform [K00922; EC 2.7.1.153]
  MTOR (109381262): serine/threonine-protein kinase mTOR [K07203; EC 2.7.11.1]
  CASP9 (109381302): caspase-9 isoform X1 [K04399; EC 3.4.22.62]
  CREB5 (109381368): cyclic AMP-responsive element-binding protein 5 isoform X1 [K09047]
  PGF (109381519): placenta growth factor isoform X1 [K16859]
  PRL (109381635): prolactin isoform X1 [K05439]
  MDM2 (109381699): E3 ubiquitin-protein ligase Mdm2 [K06643; EC 2.3.2.27]
  KDR (109381812): vascular endothelial growth factor receptor 2 isoform X1 [K05098; EC 2.7.10.1]
  PDGFRA (109381815): platelet-derived growth factor receptor alpha isoform X1 [K04363; EC 2.7.10.1]
  KIT (109381816): mast/stem cell growth factor receptor Kit isoform X1 [K05091; EC 2.7.10.1]
  F2R (109381883): proteinase-activated receptor 1 isoform X1 [K03914]
  THBS4 (109381904): thrombospondin-4 [K04659]
  109381955: eukaryotic translation initiation factor 4B [K03258]
  TLR2 (109382017): toll-like receptor 2 [K10159]
  ITGA2 (109382125): integrin alpha-2 [K06481]
  ITGA1 (109382143): integrin alpha-1 [K06480]
  JAK3 (109382346): tyrosine-protein kinase JAK3 [K11218; EC 2.7.10.2]
  LPAR2 (109382376): lysophosphatidic acid receptor 2 [K04291]
  FGF17 (109382437): fibroblast growth factor 17 isoform X1 [K04358]
  COMP (109382454): cartilage oligomeric matrix protein isoform X1 [K04659]
  PIK3R2 (109382484): phosphatidylinositol 3-kinase regulatory subunit beta [K02649]
  IL3 (109382577): interleukin-3 [K04736]
  IL4 (109382592): interleukin-4 [K05430]
  PPP2CA (109382627): serine/threonine-protein phosphatase 2A catalytic subunit alpha isoform isoform X1 [K04382; EC 3.1.3.16]
  TCL1A (109382733): T-cell leukemia/lymphoma protein 1A [K10167]
  YWHAZ (109382800): 14-3-3 protein zeta/delta [K16197]
  VEGFA (109382864): vascular endothelial growth factor A [K05448]
  PPP2R5D (109382865): serine/threonine-protein phosphatase 2A 56 kDa regulatory subunit delta isoform [K11584]
  CCND3 (109382891): G1/S-specific cyclin-D3 isoform X1 [K10152]
  HSP90AB1 (109382930): LOW QUALITY PROTEIN: heat shock protein HSP 90-beta [K04079]
  PPP2CB (109382969): serine/threonine-protein phosphatase 2A catalytic subunit beta isoform [K04382; EC 3.1.3.16]
  FGFR2 (109383003): fibroblast growth factor receptor 2 isoform X1 [K05093; EC 2.7.10.1]
  OSM (109383043): oncostatin-M [K05418]
  YWHAH (109383089): 14-3-3 protein eta [K16198]
  CDKN1B (109383166): cyclin-dependent kinase inhibitor 1B [K06624]
  MYC (109383211): myc proto-oncogene protein [K04377]
  COL9A2 (109383345): collagen alpha-2(IX) chain [K08131]
  ARTN (109383362): artemin isoform X1 [K25415]
  RBL2 (109383411): retinoblastoma-like protein 2 isoform X1 [K16332]
  CCNE1 (109383495): G1/S-specific cyclin-E1 isoform X1 [K06626]
  PPP2R2D (109383556): serine/threonine-protein phosphatase 2A 55 kDa regulatory subunit B delta isoform isoform X1 [K04354]
  GRB2 (109383688): growth factor receptor-bound protein 2 isoform X1 [K04364]
  ITGB4 (109383761): integrin beta-4 isoform X1 [K06525]
  IL2RA (109383783): interleukin-2 receptor subunit alpha [K05068]
  PPP2R3C (109383886): serine/threonine-protein phosphatase 2A regulatory subunit B'' subunit gamma isoform X1 [K11583]
  COL4A1 (109383910): collagen alpha-1(IV) chain [K06237]
  COL4A2 (109383936): collagen alpha-2(IV) chain [K06237]
  THBS1 (109384080): thrombospondin-1 [K16857]
  CHRM1 (109384108): muscarinic acetylcholine receptor M1 [K04129]
  GNG3 (109384198): guanine nucleotide-binding protein G(I)/G(S)/G(O) subunit gamma-3 [K04540]
  VEGFB (109384216): vascular endothelial growth factor B isoform X1 [K16858]
  RPS6KB2 (109384219): ribosomal protein S6 kinase beta-2 isoform X1 [K04688; EC 2.7.11.1]
  BAD (109384256): bcl2-associated agonist of cell death [K02158]
  PPP2R5B (109384306): serine/threonine-protein phosphatase 2A 56 kDa regulatory subunit beta isoform [K11584]
  RELA (109384322): transcription factor p65 isoform X1 [K04735]
  GNG2 (109384336): guanine nucleotide-binding protein G(I)/G(S)/G(O) subunit gamma-2 [K07826]
  ANGPT4 (109384341): angiopoietin-4 isoform X1 [K05467]
  BCL2L1 (109384429): bcl-2-like protein 1 isoform X1 [K04570]
  JAK2 (109384506): tyrosine-protein kinase JAK2 isoform X1 [K04447; EC 2.7.10.2]
  RAF1 (109384548): RAF proto-oncogene serine/threonine-protein kinase isoform X1 [K04366; EC 2.7.11.1]
  LAMA4 (109384762): laminin subunit alpha-4 isoform X1 [K06241]
  JAK1 (109384938): tyrosine-protein kinase JAK1 [K11217; EC 2.7.10.2]
  YWHAG (109385039): 14-3-3 protein gamma [K16198]
  TNN (109385116): tenascin-N [K06252]
  TNR (109385122): tenascin-R [K06252]
  FASLG (109385146): tumor necrosis factor ligand superfamily member 6 [K04389]
  109385150: GTPase HRas-like [K02833]
  VTN (109385176): vitronectin [K06251]
  ITGA9 (109385214): integrin alpha-9 [K06585]
  ITGA11 (109385221): integrin alpha-11 [K06587]
  MAP2K1 (109385252): dual specificity mitogen-activated protein kinase kinase 1 isoform X1 [K04368; EC 2.7.12.2]
  AKT3 (109385353): RAC-gamma serine/threonine-protein kinase isoform X1 [K04456; EC 2.7.11.1]
  TGFA (109385384): protransforming growth factor alpha isoform X1 [K08774]
  GNG5 (109385438): guanine nucleotide-binding protein G(I)/G(S)/G(O) subunit gamma-5 [K04542]
  SOS1 (109385471): son of sevenless homolog 1 isoform X1 [K03099]
  PRLR (109385509): prolactin receptor [K05081]
  IL2RG (109385585): cytokine receptor common subunit gamma [K05070]
  LPAR4 (109385677): lysophosphatidic acid receptor 4 [K04275]
  FGF16 (109385680): fibroblast growth factor 16 [K04358]
  TLR4 (109385740): toll-like receptor 4 [K10160]
  MAPK3 (109385803): mitogen-activated protein kinase 3 isoform X1 [K04371; EC 2.7.11.24]
  GNG13 (109385811): guanine nucleotide-binding protein G(I)/G(S)/G(O) subunit gamma-13 [K04547]
  CD19 (109385818): B-lymphocyte antigen CD19 [K06465]
  TSC2 (109385868): tuberin isoform X1 [K07207]
  MLST8 (109385872): target of rapamycin complex subunit LST8 isoform X1 [K08266]
  PDPK1 (109385875): 3-phosphoinositide-dependent protein kinase 1 [K06276; EC 2.7.11.1]
  109385878: RAC-beta serine/threonine-protein kinase-like isoform X1 [K04456; EC 2.7.11.1]
  IL4R (109385965): interleukin-4 receptor subunit alpha [K05071]
  IKBKB (109386279): inhibitor of nuclear factor kappa-B kinase subunit beta isoform X1 [K07209; EC 2.7.11.10]
  YWHAQ (109386669): 14-3-3 protein theta [K16197]
  YWHAE (109386914): 14-3-3 protein epsilon isoform X1 [K06630]
  ITGB8 (109386990): integrin beta-8 isoform X1 [K06591]
  BDNF (109387036): brain-derived neurotrophic factor isoform X1 [K04355]
  GDNF (109387040): glial cell line-derived neurotrophic factor isoform X1 [K05452]
  OSMR (109387069): oncostatin-M-specific receptor subunit beta isoform X1 [K05057]
  LPAR6 (109387139): lysophosphatidic acid receptor 6 [K04273]
  109387379: small subunit ribosomal protein S6e [K02991]
  PTEN (109387530): phosphatidylinositol 3,4,5-trisphosphate 3-phosphatase and dual-specificity protein phosphatase PTEN isoform X1 [K01110; EC 3.1.3.16, 3.1.3.48, 3.1.3.67]
  VEGFC (109387670): vascular endothelial growth factor C isoform X1 [K05449]
  GNG4 (109387705): guanine nucleotide-binding protein G(I)/G(S)/G(O) subunit gamma-4 [K04541]
  HSP90B1 (109387780): endoplasmin [K09487]
  IGF1 (109387785): insulin-like growth factor I isoform X1 [K05459]
  IL7 (109387835): interleukin-7 isoform X1 [K05431]
  IL6 (109387871): interleukin-6 [K05405]
  MAGI1 (109387882): membrane-associated guanylate kinase, WW and PDZ domain-containing protein 1 isoform X1 [K05631]
  ITGB5 (109387967): integrin beta-5 isoform X1 [K06588]
  ITGB1 (109388160): integrin beta-1 isoform X1 [K05719]
  TEK (109388180): angiopoietin-1 receptor isoform X1 [K05121; EC 2.7.10.1]
  ANGPT2 (109388191): angiopoietin-2 [K05466]
  CREB1 (109388316): cyclic AMP-responsive element-binding protein 1 isoform X1 [K05870]
  EGFR (109388365): epidermal growth factor receptor isoform X1 [K04361; EC 2.7.10.1]
  GSK3B (109388396): glycogen synthase kinase-3 beta isoform X1 [K03083; EC 2.7.11.26]
  EFNA5 (109388439): ephrin-A5 isoform X1 [K05462]
  CREB3L2 (109388532): cyclic AMP-responsive element-binding protein 3-like protein 2 isoform X1 [K09048]
  CHRM2 (109388540): muscarinic acetylcholine receptor M2 isoform X1 [K04130]
  NRTN (109388552): neurturin [K25414]
  MAP2K2 (109388626): dual specificity mitogen-activated protein kinase kinase 2 [K04369; EC 2.7.12.2]
  CREB3L3 (109388636): cyclic AMP-responsive element-binding protein 3-like protein 3 isoform X1 [K09048]
  PSPN (109388639): persephin [K25416]
  PPP2R1B (109388695): serine/threonine-protein phosphatase 2A 65 kDa regulatory subunit A beta isoform isoform X1 [K03456]
  ATF2 (109388738): cyclic AMP-dependent transcription factor ATF-2 isoform X1 [K04450]
  PHLPP2 (109389025): PH domain leucine-rich repeat-containing protein phosphatase 2 isoform X1 [K16340; EC 3.1.3.16]
  PPP2R3A (109389233): serine/threonine-protein phosphatase 2A regulatory subunit B'' subunit alpha isoform X1 [K11583]
  KRAS (109389264): GTPase KRas isoform X1 [K07827]
  FGF19 (109389288): fibroblast growth factor 19 [K22603]
  FGF3 (109389289): fibroblast growth factor 3 [K04358]
  FGF4 (109389290): fibroblast growth factor 4 [K04358]
  CCND1 (109389297): G1/S-specific cyclin-D1 isoform X1 [K04503]
  MET (109389346): hepatocyte growth factor receptor [K05099; EC 2.7.10.1]
  EPHA2 (109389413): ephrin type-A receptor 2 isoform X1 [K05103; EC 2.7.10.1]
  RELN (109389504): reelin [K06249; EC 3.4.21.-]
  RHEB (109389671): GTP-binding protein Rheb [K07208]
  NOS3 (109389680): nitric oxide synthase, endothelial [K13242; EC 1.14.13.39]
  EIF4E1B (109389770): eukaryotic translation initiation factor 4E type 1B isoform X1 [K03259]
  FGFR4 (109389796): fibroblast growth factor receptor 4 isoform X1 [K05095; EC 2.7.10.1]
  109390085: vascular endothelial growth factor receptor kdr-like [K05096; EC 2.7.10.1]
  LAMA3 (109390109): laminin subunit alpha-3 [K06240]
  CREB3L1 (109390233): cyclic AMP-responsive element-binding protein 3-like protein 1 isoform X1 [K09048]
  G6PC2 (109390294): glucose-6-phosphatase 2 isoform X1 [K01084; EC 3.1.3.9]
  ITGA6 (109390397): integrin alpha-6 isoform X1 [K06485]
  TNC (109390423): tenascin isoform X1 [K06252]
  ERBB4 (109390432): receptor tyrosine-protein kinase erbB-4 [K05085; EC 2.7.10.1]
  CSF3R (109390482): granulocyte colony-stimulating factor receptor isoform X1 [K05061]
  COL4A3 (109390501): collagen alpha-3(IV) chain [K06237]
  FGF22 (109390582): fibroblast growth factor 22 [K04358]
  STK11 (109390619): serine/threonine-protein kinase STK11 isoform X1 [K07298; EC 2.7.11.1]
  EFNA2 (109390629): ephrin-A2 [K05462]
  GNG7 (109390646): guanine nucleotide-binding protein G(I)/G(S)/G(O) subunit gamma-7 [K04543]
  CDK4 (109390747): cyclin-dependent kinase 4 isoform X1 [K02089; EC 2.7.11.22]
  PHLPP1 (109390773): PH domain leucine-rich repeat-containing protein phosphatase 1 [K16340; EC 3.1.3.16]
  BCL2 (109390784): apoptosis regulator Bcl-2 isoform X1 [K02161]
  PTK2 (109390857): focal adhesion kinase 1 isoform X1 [K05725; EC 2.7.10.2]
  FGFR3 (109390958): fibroblast growth factor receptor 3 isoform X1 [K05094; EC 2.7.10.1]
  GYS1 (109390996): glycogen [starch] synthase, muscle [K00693; EC 2.4.1.11]
  NTF4 (109391022): neurotrophin-4 [K12457]
  FGF21 (109391024): fibroblast growth factor 21 [K22429]
  FLT3LG (109391102): fms-related tyrosine kinase 3 ligand isoform X1 [K05454]
  GNB1 (109391171): guanine nucleotide-binding protein G(I)/G(S)/G(T) subunit beta-1 [K04536]
  FOXO3 (109391421): forkhead box protein O3 [K09408]
  RPS6 (109391475): 40S ribosomal protein S6 [K02991]
  EPOR (109391584): erythropoietin receptor isoform X1 [K05079]
  CDC37 (109391611): hsp90 co-chaperone Cdc37 [K09554]
  THBS2 (109391677): thrombospondin-2 [K04659]
  PPP2R2A (109391741): serine/threonine-protein phosphatase 2A 55 kDa regulatory subunit B alpha isoform [K04354]
  EIF4B (109391787): eukaryotic translation initiation factor 4B [K03258]
  ITGB7 (109391828): integrin beta-7 isoform X1 [K06590]
  ITGA5 (109391860): integrin alpha-5 [K06484]
  ATF4 (109392248): cyclic AMP-dependent transcription factor ATF-4 [K04374]
  PDGFB (109392273): platelet-derived growth factor subunit B isoform X1 [K17386]
  HGF (109392334): hepatocyte growth factor isoform X1 [K05460]
  FGF23 (109392469): fibroblast growth factor 23 [K22428]
  FGF6 (109392478): fibroblast growth factor 6 [K04358]
  CCND2 (109392488): G1/S-specific cyclin-D2 [K10151]
  ITGA4 (109392600): integrin alpha-4 [K06483]
  FLT4 (109392740): vascular endothelial growth factor receptor 3 isoform X1 [K05097; EC 2.7.10.1]
  109392769: serine/threonine-protein phosphatase 2A 55 kDa regulatory subunit B beta isoform-like [K04354]
  NGF (109392809): beta-nerve growth factor [K02582]
  FGF10 (109392844): fibroblast growth factor 10 [K04358]
  EIF4E (109392932): eukaryotic translation initiation factor 4E [K03259]
  RPTOR (109393012): regulatory-associated protein of mTOR [K07204]
  COL4A6 (109393347): collagen alpha-6(IV) chain isoform X1 [K06237]
  COL4A5 (109393353): collagen alpha-5(IV) chain isoform X1 [K06237]
  EFNA1 (109393359): ephrin-A1 [K05462]
  EFNA3 (109393364): ephrin-A3 isoform X1 [K05462]
  NTRK1 (109393379): high affinity nerve growth factor receptor [K03176; EC 2.7.10.1]
  THBS3 (109393407): thrombospondin-3 isoform X1 [K04659]
  EFNA4 (109393452): ephrin-A4 isoform X1 [K05462]
  BCL2L11 (109393533): bcl-2-like protein 11 isoform X1 [K16341]
  EIF4EBP1 (109393572): eukaryotic translation initiation factor 4E-binding protein 1 [K07205]
  PCK2 (109393663): phosphoenolpyruvate carboxykinase [GTP], mitochondrial [K01596; EC 4.1.1.32]
  FGF1 (109393705): fibroblast growth factor 1 isoform X1 [K18496]
  CREB3 (109393756): cyclic AMP-responsive element-binding protein 3 [K09048]
  PIK3CB (109394108): phosphatidylinositol 4,5-bisphosphate 3-kinase catalytic subunit beta isoform [K00922; EC 2.7.1.153]
  COL9A1 (109394154): collagen type IX alpha [K08131]
  PKN1 (109394244): serine/threonine-protein kinase N1 [K06071; EC 2.7.11.13]
  GNG14 (109394259): uncharacterized LOC105372280 homolog [K04347]
  IL2RB (109394467): interleukin-2 receptor subunit beta [K05069]
  FGF7 (109394542): fibroblast growth factor 7 [K04358]
  FGF20 (109394578): fibroblast growth factor 20 [K04358]
  TP53 (109394672): cellular tumor antigen p53 isoform X1 [K04451]
  GNB5 (109394673): guanine nucleotide-binding protein subunit beta-5 isoform X1 [K04539]
  MAPK1 (109394900): mitogen-activated protein kinase 1 [K04371; EC 2.7.11.24]
  PDGFD (109394938): platelet-derived growth factor D isoform X1 [K05450]
  ITGA2B (109394948): integrin alpha-IIb [K06476]
  G6PC3 (109394967): glucose-6-phosphatase 3 isoform X1 [K01084; EC 3.1.3.9]
  PIK3R6 (109395140): phosphoinositide 3-kinase regulatory subunit 6 isoform X1 [K21290]
  PIK3R5 (109395146): phosphoinositide 3-kinase regulatory subunit 5 isoform X1 [K21290]
  FLT3 (109395206): receptor-type tyrosine-protein kinase FLT3 isoform X1 [K05092; EC 2.7.10.1]
  FLT1 (109395227): vascular endothelial growth factor receptor 1 isoform X1 [K05096; EC 2.7.10.1]
  RET (109395552): proto-oncogene tyrosine-protein kinase receptor Ret isoform X1 [K05126; EC 2.7.10.1]
  G6PC1 (109395716): glucose-6-phosphatase [K01084; EC 3.1.3.9]
  BRCA1 (109395752): breast cancer type 1 susceptibility protein [K10605; EC 2.3.2.27]
  109395820: collagen alpha-4(VI) chain-like [K06238]
  PIK3R1 (109395865): phosphatidylinositol 3-kinase regulatory subunit alpha isoform X1 [K02649]
  IL2 (109395924): interleukin-2 [K05429]
  VEGFD (109395927): vascular endothelial growth factor D isoform X1 [K05449]
  IGF2 (109395935): insulin-like growth factor II isoform X1 [K13769]
  INS (109395936): insulin [K04526]
  CDKN1A (109395991): cyclin-dependent kinase inhibitor 1 [K06625]
  INSR (109396062): insulin receptor [K04527; EC 2.7.10.1]
  LAMB3 (109396115): laminin subunit beta-3 [K06244]
  COL4A4 (109396325): collagen alpha-4(IV) chain [K06237]
  IRS1 (109396328): insulin receptor substrate 1 [K16172]
  SPP1 (109396331): osteopontin [K06250]
  IBSP (109396344): bone sialoprotein 2 [K06253]
  IFNB1 (109396418): interferon beta [K05415]
  ITGA7 (109396843): LOW QUALITY PROTEIN: integrin alpha-7 [K06583]
  CDK2 (109396882): cyclin-dependent kinase 2 isoform X1 [K02206; EC 2.7.11.22]
  ERBB3 (109396911): receptor tyrosine-protein kinase erbB-3 isoform X1 [K05084; EC 2.7.10.1]

Compounds on the reference map, across all species
AMP; Nitric oxide; 1-Phosphatidyl-D-myo-inositol 4,5-bisphosphate; Phosphatidylinositol-3,4,5-trisphosphate

Related pathways
  Glycolysis / Gluconeogenesis; MAPK signaling pathway; ErbB signaling pathway; Chemokine signaling pathway; NF-kappa B signaling pathway; FoxO signaling pathway; Cell cycle; p53 signaling pathway; mTOR signaling pathway; Apoptosis; VEGF signaling pathway; Focal adhesion; Toll-like receptor signaling pathway; JAK-STAT signaling pathway; B cell receptor signaling pathway; Insulin signaling pathway
